Organism: Triticum aestivum
Source: MapMan bin assignment (PLAZA 5.0)

Genes assigned to this bin (3):
- LOC123043620 (guanine nucleotide-binding protein-like NSN1)
- LOC123051498 (guanine nucleotide-binding protein-like NSN1)
- LOC123187418 (guanine nucleotide-binding protein-like NSN1)

MapMan bin: Protein biosynthesis > ribosome biogenesis > large ribosomal subunit (LSU) > LSU processome > pre-60S ribosomal subunit nuclear assembly > regulatory GTPase (NUG1/NSN1)
Identifier: 17.1.2.2.1.9
Parent bin: Protein biosynthesis > ribosome biogenesis > large ribosomal subunit (LSU) > LSU processome > pre-60S ribosomal subunit nuclear assembly
